MapMan bin: Secondary metabolism > terpenoids > mevalonate pathway > 3-hydroxy-3-methylglutaryl-CoA synthase
Species: Cucumis sativus
Database: MapMan bin assignment (MapMan store resource 536)
Identifier: 9.1.1.2
Parent bin: Secondary metabolism > terpenoids > mevalonate pathway

Genes assigned to this bin (1):
- csav3_3g003490
